A KEGG organism pathway
Organism: Theropithecus gelada (gelada) (Eukaryotes > Animals > Mammals > Primates)
Derived from the reference map by orthology, which does not show that the pathway is active here.

## Interactions and regulation (reference wiring, genes placed by orthology)
* KIT activates PIK3CA group (PIK3CA, PIK3CB, PIK3CD, PIK3R2, PIK3R3, PIK3R1), GRB2 and STAT3/STAT5B/112610117 [STAT5A].
* GRB2 activates SOS1/SOS2.
* SOS1/SOS2 activates HRAS/KRAS/NRAS.
* HRAS/KRAS/NRAS activates PIK3CA group and BRAF/RAF1/ARAF.
* PIK3CA group is linked to AKT3/AKT2/AKT1 via Phosphatidylinositol-3,4,5-trisphosphate.
* AKT3/AKT2/AKT1 activates CHUK group (CHUK, IKBKB, IKBKG, 112616847 [IKBKG]) and MTOR by phosphorylation.
* AKT3/AKT2/AKT1 inhibits BAD by phosphorylation.
* CHUK group acts indirectly on NFKB1/RELA.
* MTOR activates RPS6KB2/RPS6KB1.
* MTOR inhibits EIF4EBP1.
* BRAF/RAF1/ARAF activates MAP2K1/MAP2K2 by phosphorylation.
* MAP2K1/MAP2K2 activates MAPK3/MAPK1 by phosphorylation.
* STAT3/STAT5B/112610117 [STAT5A] induces expression of PIM1 and PIM2.
* FLT3 activates PIK3CA group, GRB2 and STAT3/STAT5B/112610117 [STAT5A].
* FLT3 inhibits CEBPA and SPI1.
* SPI1 has lost its interaction with CD14, ITGAM and FCGR1A.
* CEBPA has lost its interaction with PER2.
* NRAS activates PIK3CA group and BRAF/RAF1/ARAF.
* KRAS activates PIK3CA group and BRAF/RAF1/ARAF.
* RUNX1 has lost its interaction with CSF1R, MPO, CSF2 and IL3.
* RUNX1/RUNX1T1 inhibits CEBPA and SPI1.
* RUNX1/RUNX1T1 induces expression of JUP.
* JUP induces expression of CCND1, MYC and PPARD.
* JUP binds TCF7 group (TCF7, TCF7L1, TCF7L2, LEF1).
* SPI1 has lost its interaction with CSF1R.
* RARA/PML induces expression of CCNA1/CCNA2, JUP, RARA/ZBTB16 and MYC.
* RARA/PML inhibits SPI1.
* RARA/PML represses expression of CEBPE and BCL2A1.
* RARA/ZBTB16 induces expression of CCNA1/CCNA2 and JUP.
* RARA/ZBTB16 represses expression of DUSP6.

## Genes
* PIK3CA (112618874): phosphatidylinositol 4,5-bisphosphate 3-kinase catalytic subunit alpha isoform [K00922; EC 2.7.1.153]
* PIK3CB (112619294): phosphatidylinositol 4,5-bisphosphate 3-kinase catalytic subunit beta isoform [K00922; EC 2.7.1.153]
* PIK3CD (112634042): phosphatidylinositol 4,5-bisphosphate 3-kinase catalytic subunit delta isoform [K00922; EC 2.7.1.153]
* BAD (112606473): bcl2-associated agonist of cell death isoform X1 [K02158]
* BCL2A1 (112627802): bcl-2-related protein A1 isoform X1 [K02162]
* NFKB1 (112624752): nuclear factor NF-kappa-B p105 subunit isoform X1 [K02580]
* TCF7 (112626303): LOW QUALITY PROTEIN: transcription factor 7 [K02620]
* PER2 (112636139): period circadian protein homolog 2 isoform X1 [K02633]
* PIK3R2 (112612001): phosphatidylinositol 3-kinase regulatory subunit beta isoform X1 [K02649]
* PIK3R3 (112614522): phosphatidylinositol 3-kinase regulatory subunit gamma isoform X1 [K02649]
* PIK3R1 (112625914): phosphatidylinositol 3-kinase regulatory subunit alpha isoform X1 [K02649]
* HRAS (112607359): GTPase HRas isoform X1 [K02833]
* SOS1 (112604731): son of sevenless homolog 1 isoform X1 [K03099]
* SOS2 (112628758): LOW QUALITY PROTEIN: son of sevenless homolog 2 [K03099]
* GRB2 (112608918): growth factor receptor-bound protein 2 isoform X1 [K04364]
* BRAF (112620354): serine/threonine-protein kinase B-raf [K04365; EC 2.7.11.1]
* RAF1 (112619721): RAF proto-oncogene serine/threonine-protein kinase isoform X1 [K04366; EC 2.7.11.1]
* MAP2K1 (112627624): dual specificity mitogen-activated protein kinase kinase 1 isoform X1 [K04368; EC 2.7.12.2]
* MAP2K2 (112612394): LOW QUALITY PROTEIN: dual specificity mitogen-activated protein kinase kinase 2 [K04369; EC 2.7.12.2]
* MAPK3 (112614214): mitogen-activated protein kinase 3 isoform X1 [K04371; EC 2.7.11.24]
* MAPK1 (112632792): mitogen-activated protein kinase 1 isoform X1 [K04371; EC 2.7.11.24]
* MYC (112630275): myc proto-oncogene protein [K04377]
* CD14 (112626119): monocyte differentiation antigen CD14 isoform X1 [K04391]
* AKT3 (112609286): RAC-gamma serine/threonine-protein kinase isoform X1 [K04456; EC 2.7.11.1]
* AKT2 (112612288): RAC-beta serine/threonine-protein kinase isoform X1 [K04456; EC 2.7.11.1]
* AKT1 (112629473): RAC-alpha serine/threonine-protein kinase isoform X1 [K04456; EC 2.7.11.1]
* CHUK (112632013): inhibitor of nuclear factor kappa-B kinase subunit alpha isoform X1 [K04467; EC 2.7.11.10]
* TCF7L1 (112604528): transcription factor 7-like 1 [K04490]
* TCF7L2 (112631247): transcription factor 7-like 2 isoform X1 [K04491]
* LEF1 (112624710): lymphoid enhancer-binding factor 1 isoform X1 [K04492]
* CCND1 (112605640): G1/S-specific cyclin-D1 isoform X1 [K04503]
* PPARD (112623183): peroxisome proliferator-activated receptor delta isoform X1 [K04504]
* RPS6KB2 (112607060): ribosomal protein S6 kinase beta-2 isoform X1 [K04688; EC 2.7.11.1]
* RPS6KB1 (112609664): ribosomal protein S6 kinase beta-1 isoform X1 [K04688; EC 2.7.11.1]
* STAT3 (112608953): signal transducer and activator of transcription 3 isoform X1 [K04692]
* PIM1 (112623408): serine/threonine-protein kinase pim-1 [K04702; EC 2.7.11.1]
* RELA (112605794): transcription factor p65 isoform X1 [K04735]
* IL3 (112626632): interleukin-3 [K04736]
* CSF1R (112625968): macrophage colony-stimulating factor 1 receptor [K05090; EC 2.7.10.1]
* KIT (112624589): mast/stem cell growth factor receptor Kit isoform X1 [K05091; EC 2.7.10.1]
* FLT3 (112610848): receptor-type tyrosine-protein kinase FLT3 isoform X1 [K05092; EC 2.7.10.1]
* CSF2 (112626456): granulocyte-macrophage colony-stimulating factor [K05427]
* ITGAM (112614145): integrin alpha-M isoform X1 [K06461]
* FCGR1A (112618558): high affinity immunoglobulin gamma Fc receptor I [K06498]
* CCNA1 (112610798): cyclin-A1 isoform X1 [K06627]
* CCNA2 (112624452): cyclin-A2 [K06627]
* MTOR (112623568): serine/threonine-protein kinase mTOR [K07203; EC 2.7.11.1]
* EIF4EBP1 (112630672): eukaryotic translation initiation factor 4E-binding protein 1 [K07205]
* IKBKB (112629970): inhibitor of nuclear factor kappa-B kinase subunit beta isoform X1 [K07209; EC 2.7.11.10]
* IKBKG (112616513): NF-kappa-B essential modulator isoform X1 [K07210]
* 112616847: NF-kappa-B essential modulator-like [K07210]
* KRAS (112634105): GTPase KRas isoform X1 [K07827]
* NRAS (112619416): GTPase NRas isoform X1 [K07828]
* RUNX1 (112620453): runt-related transcription factor 1 isoform X1 [K08367]
* RARA (112609757): retinoic acid receptor alpha isoform X1 [K08527]
* PIM2 (112615439): serine/threonine-protein kinase pim-2 [K08806; EC 2.7.11.1]
* ARAF (112616121): serine/threonine-protein kinase A-Raf [K08845; EC 2.7.11.1]
* CEBPA (112613494): CCAAT/enhancer-binding protein alpha [K09055]
* SPI1 (112606342): transcription factor PU.1 isoform X1 [K09438]
* CEBPE (112629227): CCAAT/enhancer-binding protein epsilon [K10051]
* RUNX1T1 (112630239): LOW QUALITY PROTEIN: protein CBFA2T1 [K10053]
* PML (112627469): protein PML isoform X1 [K10054; EC 2.3.2.-]
* ZBTB16 (112606913): zinc finger and BTB domain-containing protein 16 [K10055]
* JUP (112609173): junction plakoglobin [K10056]
* MPO (112609921): myeloperoxidase [K10789; EC 1.11.2.2]
* 112610117: signal transducer and activator of transcription 5A [K11223]
* STAT5B (112610116): signal transducer and activator of transcription 5B [K11224]
* DUSP6 (112634159): dual specificity protein phosphatase 6 isoform X1 [K21946; EC 3.1.3.16, 3.1.3.48]

Name of this pathway: Acute myeloid leukemia - Theropithecus gelada (gelada)
KEGG pathway tge05221
Class: Human Diseases > Cancer: specific types

Acute myeloid leukemia (AML) is a disease that is characterized by uncontrolled proliferation of clonal neoplastic cells and accumulation in the bone marrow of blasts with an impaired differentiation program. AML accounts for approximately 80% of all adult leukemias and remains the most common cause of leukemia death. Two major types of genetic events have been described that are crucial for leukemic transformation. A proposed necessary first event is disordered cell growth and upregulation of cell survival genes. The most common of these activating events were observed in the RTK Flt3, in N-Ras and K-Ras, in Kit, and sporadically in other RTKs. Alterations in myeloid transcription factors governing hematopoietic differentiation provide second necessary event for leukemogenesis. Transcription factor fusion proteins such as AML-ETO, PML-RARalpha or PLZF-RARalpha block myeloid cell differentiation by repressing target genes. In other cases, the transcription factors themselves are mutated.
